Organism: Cannabis sativa subsp. indica

Inferred computationally, by protein orthology, from the curated rice pathway; names of forms and residue numbers follow that pathway's proteins.

Steps in order:

1. geranylgeranyl diphosphate+NADPH->dihydrogeranylgeranyl-PP+NADP+
Inputs: geranylgeranyl diphosphate + NADPH
Outputs: dihydrogeranylgeranyl-PP + NADP+
Location: plastid stroma
Catalysed by: PK27681.1, oxidoreductase activity, acting on the CH-CH group of donors, NAD or NADP as acceptor (EC 1.3.1)
Where:
  geranylgeranyl diphosphate = 2-trans,6-trans,10-trans-geranylgeranyl diphosphate
Next: step 2

2. dihydrogeranylgeranyl-PP+NADPH->tetrahydrogeranylgeranyl-PP+NADP+
Inputs: NADPH + dihydrogeranylgeranyl-PP
Outputs: tetrahydrogeranylgeranyl-PP + NADP+
Location: plastid stroma
Catalysed by: PK27681.1, oxidoreductase activity, acting on the CH-CH group of donors, NAD or NADP as acceptor (EC 1.3.1)
Next: step 3

3. tetrahydrogeranylgeranyl-PP+NADPH->phytyl-PP+NADP+
Inputs: tetrahydrogeranylgeranyl-PP + NADPH
Outputs: phytyl-PP + NADP+
Location: plastid stroma
Catalysed by: PK27681.1, oxidoreductase activity, acting on the CH-CH group of donors, NAD or NADP as acceptor (EC 1.3.1)
Where:
  phytyl-PP = (E)-3,7,11,15-tetramethylhexadec-2-en-1-yl diphosphate

Members (1): PK27681.1

These steps make up the pathway: Phytyl-PP biosynthesis
Plant Reactome R-CSK-1119602; GO: phytyl diphosphate biosynthetic process (GO:0033521)

Parent pathway: Secondary metabolism